Pathway: Two-component system - Tepidiforma bonchosmolovskayae
KEGG pathway tbh02020
Organism: Tepidiforma bonchosmolovskayae (Prokaryotes > Bacteria > Chloroflexota > Tepidiforma)
Derived from the reference map by orthology, which does not show that the pathway is active here.
Class: Environmental Information Processing > Signal transduction

## Interactions and regulation (reference wiring, genes placed by orthology)
- Key: -> activation, -| inhibition, => induced expression, =| repressed expression, --- binding, -+- dissociation, ..> indirect effect, -/- lost interaction, ... state change.
- Orthophosphate is linked to Tbon_05840 [phoR] (relation type not given)
- Tbon_05840 [phoR] -> Tbon_08825 [phoB1] (phosphorylation)
- Tbon_04855 [nreC] => Tbon_04855 [nreC]; Tbon_01700 [narG]; Tbon_01690 [narH]
- the complex of Tbon_00220 [cheA] + Tbon_01600 [mcp] group (Tbon_01600 [mcp], Tbon_03820 [mcp], Tbon_05975 [mcp], Tbon_06145 [mcp], Tbon_09700 [mcp], Tbon_10675 [mcp]) + Tbon_00215 [cheW]/Tbon_00930 [cheW] -> Tbon_00235 [cheY]; Tbon_00240 [cheB] (phosphorylation)
- Tbon_00240 [cheB] -| Tbon_01600 [mcp] group (demethylation)
- Tbon_00245 [cheR] -> Tbon_01600 [mcp] group (methylation)
- flgM -| Tbon_04180 [fliA]/Tbon_13170 [fliA]

## Genes
- Tbon_05840: HAMP domain-containing protein [K07636; EC 2.7.13.3]
- Tbon_08825: response regulator transcription factor [K07658]
- Tbon_08820: PstS family phosphate ABC transporter substrate-binding protein [K02040]
- Tbon_03975: PDZ domain-containing protein [K04771; EC 3.4.21.107]
- Tbon_09905: flagellin [K02406]
- Tbon_09910: flagellin [K02406]
- Tbon_09915: hypothetical protein [K02406]
- Tbon_04180: FliA/WhiG family RNA polymerase sigma factor [K02405]
- Tbon_13170: FliA/WhiG family RNA polymerase sigma factor [K02405]
- Tbon_04245: flagellar motor protein [K02556]
- Tbon_11990: response regulator transcription factor [K07667]
- Tbon_11575: heme A synthase [K02259; EC 1.17.99.9]
- Tbon_04745: AAA family ATPase [K02313]
- Tbon_08710: DUF2156 domain-containing protein [K14205; EC 2.3.2.3]
- Tbon_00090: M15 family metallopeptidase [K07260; EC 3.4.17.14]
- Tbon_04315: CoA ester lyase [K01644; EC 4.1.3.34]
- Tbon_05000: hypothetical protein [K01644; EC 4.1.3.34]
- Tbon_06745: NAD-dependent malic enzyme [K00027; EC 1.1.1.38]
- Tbon_01700: molybdopterin-dependent oxidoreductase [K00370; EC 1.7.5.1, 1.7.99.-]
- Tbon_01690: 4Fe-4S dicluster domain-containing protein [K00371; EC 1.7.5.1, 1.7.99.-]
- Tbon_04855: response regulator transcription factor [K07696]
- Tbon_00760: Flp family type IVb pilin [K02651]
- Tbon_01115: Flp family type IVb pilin [K02651]
- cpaB (Tbon_01130): Flp pilus assembly protein CpaB [K02279]
- Tbon_01135: AAA family ATPase [K02282]
- Tbon_06485: AAA family ATPase [K02282]
- Tbon_01140: CpaF family protein [K02283; EC 7.4.2.8]
- Tbon_01145: secretion system protein [K12510]
- Tbon_01150: type II secretion system F family protein [K12511]
- Tbon_06960: P-II family nitrogen regulator [K04751]
- Tbon_04990: glutamine synthetase [K01915; EC 6.3.1.2]
- glnA (Tbon_07825): type I glutamate--ammonia ligase [K01915; EC 6.3.1.2]
- Tbon_05520: thiolase family protein [K00626; EC 2.3.1.9]
- Tbon_06765: thiolase family protein [K00626; EC 2.3.1.9]
- Tbon_12915: hypothetical protein [K00626; EC 2.3.1.9]
- Tbon_00245: protein-glutamate O-methyltransferase CheR [K00575; EC 2.1.1.80]
- Tbon_01600: hypothetical protein [K03406]
- Tbon_03820: HAMP domain-containing protein [K03406]
- Tbon_05975: HAMP domain-containing protein [K03406]
- Tbon_06145: HAMP domain-containing protein [K03406]
- Tbon_09700: hypothetical protein [K03406]
- Tbon_10675: hypothetical protein [K03406]
- Tbon_00215: chemotaxis protein CheW [K03408]
- Tbon_00930: purine-binding chemotaxis protein CheW [K03408]
- Tbon_00220: chemotaxis protein CheA [K03407; EC 2.7.13.3]
- Tbon_00235: response regulator [K03413]
- Tbon_00240: chemotaxis response regulator protein-glutamate methylesterase [K03412; EC 3.1.1.61, 3.5.1.44]
- Tbon_10490: PAS domain S-box protein [K13587; EC 2.7.13.3]
- Tbon_01705: Crp/Fnr family transcriptional regulator [K10914]
- Tbon_03470: Crp/Fnr family transcriptional regulator [K10914]
- Tbon_07870: cytochrome ubiquinol oxidase subunit I [K00425; EC 7.1.1.7]
- Tbon_07865: cytochrome d ubiquinol oxidase subunit II [K00426; EC 7.1.1.7]
- flgM (Tbon_04155): flagellar biosynthesis anti-sigma factor FlgM [K02398]
- flgM (Tbon_09875): flagellar biosynthesis anti-sigma factor FlgM [K02398]
